Organism: Chamaesiphon minutus PCC 6605. Proteins placed by automatic annotation (unreviewed entries).

Sub-pathway: (S)-tetrahydrodipicolinate from L-aspartate
Step 1 of 4: aspartate kinase (EC 2.7.2.4). Genes: Cha6605_3385 (K9UJL1)
  L-aspartate + ATP = 4-phospho-L-aspartate + ADP [RHEA:23776]
Step 2 of 4: aspartate-semialdehyde dehydrogenase (EC 1.2.1.11). Genes: asd (Cha6605_4473, K9UJY9)
  L-aspartate 4-semialdehyde + phosphate + NADP(+) = 4-phospho-L-aspartate + NADPH + H(+) [RHEA:24284]
Step 3 of 4: 4-hydroxy-tetrahydrodipicolinate synthase (EC 4.3.3.7). Genes: dapA (Cha6605_4472, K9ULU3)
  L-aspartate 4-semialdehyde + pyruvate = (2S,4S)-4-hydroxy-2,3,4,5-tetrahydrodipicolinate + H2O + H(+) [RHEA:34171]
Step 4 of 4: 4-hydroxy-tetrahydrodipicolinate reductase (EC 1.17.1.8). Genes: dapB (Cha6605_3439, K9UJ13)
  (S)-2,3,4,5-tetrahydrodipicolinate + NAD(+) + H2O = (2S,4S)-4-hydroxy-2,3,4,5-tetrahydrodipicolinate + NADH + H(+) [RHEA:35323]
  (S)-2,3,4,5-tetrahydrodipicolinate + NADP(+) + H2O = (2S,4S)-4-hydroxy-2,3,4,5-tetrahydrodipicolinate + NADPH + H(+) [RHEA:35331]

Sub-pathway: LL-2,6-diaminopimelate from (S)-tetrahydrodipicolinate (aminotransferase route)
Step 1 of 1: LL-diaminopimelate aminotransferase (EC 2.6.1.83). Genes: dapL (Cha6605_4159, K9UJV5)
  (2S,6S)-2,6-diaminopimelate + 2-oxoglutarate = (S)-2,3,4,5-tetrahydrodipicolinate + L-glutamate + H2O + H(+) [RHEA:23988]

Sub-pathway: DL-2,6-diaminopimelate from LL-2,6-diaminopimelate
Step 1 of 1: diaminopimelate epimerase (EC 5.1.1.7). Genes: dapF (Cha6605_4144, K9UKU8)
  (2S,6S)-2,6-diaminopimelate = meso-2,6-diaminopimelate [RHEA:15393]

Sub-pathway: L-lysine from DL-2,6-diaminopimelate
Step 1 of 1: diaminopimelate decarboxylase (EC 4.1.1.20). Genes: lysA (Cha6605_3511, K9UJ75)
  meso-2,6-diaminopimelate + H(+) = L-lysine + CO2 [RHEA:15101]

Pathway: L-lysine biosynthesis via DAP pathway (amino-acid biosynthesis) in Chamaesiphon minutus PCC 6605.
